Beta-ketoadipate pathway in Paracoccus haeundaensis

Class: Aromatic compound metabolism. Proteins placed by automatic annotation (unreviewed entries).

Sub-pathway: 5-oxo-4,5-dihydro-2-furylacetate from catechol
Step 1 of 3: catechol 1,2-dioxygenase (EC 1.13.11.1). Genes: catA (FHD67_13120, A0A5C4R4F9)
  catechol + O2 = cis,cis-muconate + 2 H(+) [RHEA:23852]
Step 3 of 3: muconolactone Delta-isomerase (EC 5.3.3.4). Genes: catC (FHD67_13125, A0A5C4R587)
  (S)-muconolactone = (4,5-dihydro-5-oxofuran-2-yl)-acetate [RHEA:12348]
